Pyridoxal 5'-phosphate salvage in Hyalomma excavatum

Class: Cofactor metabolism. Proteins placed by automatic annotation (unreviewed entries).

Sub-pathway: pyridoxal 5'-phosphate from pyridoxal
Step 1 of 1: pyridoxal kinase (EC 2.7.1.35). Genes: A0A131XIV1, A0A131XLS8
  pyridoxal + ATP = pyridoxal 5'-phosphate + ADP + H(+) [RHEA:10224]
  pyridoxine + ATP = pyridoxine 5'-phosphate + ADP + H(+) [RHEA:25108]
  pyridoxamine + ATP = pyridoxamine 5'-phosphate + ADP + H(+) [RHEA:25104]

Not placed at a step:
Other members. Genes: A0A131XGH2
